Organism: Aeromicrobium choanae. Proteins placed by automatic annotation (unreviewed entries).

Other members. Genes: prcA (SAMN06295964_3280, A0A1T4Z8I3), pup (SAMN06295964_3282, A0A1T4Z8N6), pafA (SAMN06295964_3278, A0A1T4Z911), prcB (SAMN06295964_3281, A0A1T4Z9S0)

Pathway: proteasomal Pup-dependent pathway (protein degradation) in Aeromicrobium choanae.
